Organism: Nicotiana attenuata. Proteins placed by automatic annotation (unreviewed entries).

Member: linoleate 9S-lipoxygenase (EC 1.13.11.58). Genes: Lox1c (Q6X5R7), Lox1b (Q6X5R8), LOX1.6_1 (A4A49_05337, A0A1J6IB64), LOX1.5_7 (A4A49_22832, A0A314KIM8)
  (9Z,12Z)-octadecadienoate + O2 = (9S)-hydroperoxy-(10E,12Z)-octadecadienoate [RHEA:30291]
Other members. Genes: Lox3 (Q6X5R5), Lox2 (Q6X5R6), Q84U71, LOX3.1_1 (A4A49_32174, A0A1J6HUT5), LOX6 (A4A49_16086, A0A1J6IHG0), LOX2.1 (A4A49_37784, A0A1J6JV63), LOX1.6_0 (A4A49_40480, A0A1J6K553), LOX1.5_2 (A4A49_37157, A0A1J6KBB2), LOX1.5_5 (A4A49_24331, A0A1J6KDB2), LOX1.5_6 (A4A49_22833, A0A314KIS6), LOX1.5_1 (A4A49_22834, A0A314KJ48), LOX1.5_4 (A4A49_38887, A0A314KQN9), LOX1.5_3 (A4A49_28428, A0A314L8T2), LOX1.5_0 (A4A49_01349, A0A314LAH3)

Pathway: oxylipin biosynthesis (lipid metabolism) in Nicotiana attenuata.
